L-homocysteine biosynthesis in Streptomyces variegatus

Class: Amino-acid biosynthesis. Proteins placed by automatic annotation (unreviewed entries).

Sub-pathway: L-homocysteine from S-adenosyl-L-homocysteine
Step 1 of 1: adenosylhomocysteinase (EC 3.13.2.1). Genes: ahcY (UK15_17665, A0A0M2GSW6)
  S-adenosyl-L-homocysteine + H2O = L-homocysteine + adenosine [RHEA:21708]
